Pathway: Cationic antimicrobial peptide (CAMP) resistance - Thioflavicoccus mobilis
KEGG pathway tmb01503
Organism: Thioflavicoccus mobilis (Prokaryotes > Bacteria > other Gammaproteobacteria > Thioflavicoccus)
Projected from a reference pathway through KEGG orthologs, so not all of it need apply to this organism.
Class: Human Diseases > Drug resistance: antimicrobial

Interactions and regulation (reference wiring, genes placed by orthology)
  Key: -> activation, -| inhibition, => induced expression, =| repressed expression, --- binding, -+- dissociation, ..> indirect effect, -/- lost interaction, ... state change.
  C18G peptide -> Thimo_3196 [phoQ]
  Thimo_3196 [phoQ] -> Thimo_3197 [phoP]
  Thimo_1932 [acrA] group (Thimo_1932 [acrA], Thimo_1980 [acrA], Thimo_0849 [acrA], Thimo_1869 [acrA], Thimo_3480 [acrA], Thimo_1229 [acrA]) --- Thimo_1931 [acrB] group (Thimo_1931 [acrB], Thimo_0850 [acrB], Thimo_1868 [acrB], Thimo_1979 [acrB])
  the complex of Thimo_1932 [acrA] group + Thimo_1931 [acrB] group --- Thimo_1100 [tolC]
  Thimo_0188 [lpxA]/Thimo_0731 [lpxA] -> KDO2-lipid A

Genes
  Thimo_3196: signal transduction histidine kinase [K07637; EC 2.7.13.3]
  Thimo_3197: response regulator with CheY-like receiver domain and winged-helix DNA-binding domain [K07660]
  Thimo_0857: putative membrane-associated, metal-dependent hydrolase [K03760; EC 2.7.8.43]
  Thimo_1692: N-acetylmuramoyl-L-alanine amidase [K01448; EC 3.5.1.28]
  Thimo_1826: periplasmic serine protease, Do/DeqQ family [K04771; EC 3.4.21.107]
  Thimo_2969: putative dithiol-disulfide isomerase involved in polyketide biosynthesis [K03673; EC 1.8.4.15]
  Thimo_1932: RND family efflux transporter, MFP subunit [K03585]
  Thimo_1980: RND family efflux transporter, MFP subunit [K03585]
  Thimo_0849: RND family efflux transporter, MFP subunit [K03585]
  Thimo_1869: RND family efflux transporter, MFP subunit [K03585]
  Thimo_3480: RND family efflux transporter, MFP subunit [K03585]
  Thimo_1229: RND family efflux transporter, MFP subunit [K03585]
  Thimo_1931: cation/multidrug efflux pump [K18138]
  Thimo_0850: hydrophobe/amphiphile efflux-1 (HAE1) family transporter [K18138]
  Thimo_1868: cation/multidrug efflux pump [K18138]
  Thimo_1979: hydrophobe/amphiphile efflux-1 (HAE1) family transporter [K18138]
  Thimo_1100: type I secretion outer membrane protein, TolC family [K12340]
  Thimo_0188: acyl-(acyl-carrier-protein)--UDP-N-acetylglucosamine O-acyltransferase [K00677; EC 2.3.1.129]
  Thimo_0731: acyl-(acyl-carrier-protein)--UDP-N-acetylglucosamine O-acyltransferase [K00677; EC 2.3.1.129]
  Thimo_3566: hypothetical protein [K14205; EC 2.3.2.3]
